L-isoleucine biosynthesis in Granulosicoccus antarcticus IMCC3135

Class: Amino-acid biosynthesis. Proteins placed by automatic annotation (unreviewed entries).

Sub-pathway: 2-oxobutanoate from L-threonine
Step 1 of 1: threonine ammonia-lyase (EC 4.3.1.19). Genes: ilvA (IMCC3135_29660, A0A2Z2P0U3)
  L-threonine = 2-oxobutanoate + NH4(+) [RHEA:22108]

Sub-pathway: L-isoleucine from 2-oxobutanoate
Step 1 of 4: acetolactate synthase (EC 2.2.1.6). Genes: ilvI_2 (IMCC3135_27490, A0A2Z2NVP7), ilvH (IMCC3135_27485, A0A2Z2P005)
  2 pyruvate + H(+) = (2S)-2-acetolactate + CO2 [RHEA:25249]
Step 2 of 4: ketol-acid reductoisomerase (NADP(+)) (EC 1.1.1.86); ketol-acid reductoisomerase [NAD(P)(+)] (EC 1.1.1.383). Genes: ilvC (IMCC3135_13065, A0A2Z2NRS0)
  (2R)-2,3-dihydroxy-3-methylbutanoate + NADP(+) = (2S)-2-acetolactate + NADPH + H(+) [RHEA:22068]
  (2R,3R)-2,3-dihydroxy-3-methylpentanoate + NADP(+) = (S)-2-ethyl-2-hydroxy-3-oxobutanoate + NADPH + H(+) [RHEA:13493]
